A KEGG organism pathway
Organism: Isoptericola dokdonensis (Prokaryotes > Bacteria > Actinomycetota > Isoptericola)
Derived from the reference map by orthology, which does not show that the pathway is active here.

## Reactions
* (6Z,9Z,12Z,15Z,18Z,21Z)-Tetracosahexaenoyl-CoA => (2E,6Z,9Z,12Z,15Z,18Z,21Z)-Tetracosaheptaenoyl-CoA. (6Z,9Z,12Z,15Z,18Z,21Z)-Tetracosahexaenoyl-CoA + Oxygen <=> (2E,6Z,9Z,12Z,15Z,18Z,21Z)-Tetracosaheptaenoyl-CoA + Hydrogen peroxide (R07934, EC 1.3.3.6). Catalysed by acyl-CoA oxidase: fadE (I598_2042).
* (6Z,9Z,12Z,15Z,18Z)-Tetracosapentaenoyl-CoA => (2E,6Z,9Z,12Z,15Z,18Z)-Tetracosahexaenoyl-CoA. (6Z,9Z,12Z,15Z,18Z)-Tetracosapentaenoyl-CoA + Oxygen <=> (2E,6Z,9Z,12Z,15Z,18Z)-Tetracosahexaenoyl-CoA + Hydrogen peroxide (R07950, EC 1.3.3.6). Catalysed by acyl-CoA oxidase: fadE.
* Palmitoyl-CoA => Hexadecanoic acid. Palmitoyl-CoA + H2O <=> CoA + Hexadecanoic acid (R01274, EC 3.1.2.2, 3.1.2.20, 3.1.2.-). Catalysed by acyl-CoA thioesterase I: I598_2688, I598_3396; acyl-CoA thioesterase II: tesB (I598_1163).

This pathway is Biosynthesis of unsaturated fatty acids - Isoptericola dokdonensis.
KEGG pathway ido01040
Class: Metabolism > Lipid metabolism
